Prevotella melaninogenica F0300
===============================

Carbohydrate-active enzymes of this genome, by CAZy family (locus or protein name [GenBank protein]).
Taxonomy ID: 28132
Lineage: cellular organisms; Bacteria; Pseudomonadati; FCB group; Bacteroidota/Chlorobiota group; Bacteroidota; Bacteroidia; Bacteroidales; Prevotellaceae; Prevotella
Glycoside Hydrolases (GH) in 60 proteins; GlycosylTransferases (GT) in 43 proteins; Carbohydrate Esterases (CE) in 4 proteins; Carbohydrate-Binding Modules (CBM) in 6 proteins

GH2
  J5A57_07565 [QUB65382.1]
  J5A57_13070 [QUB67323.1]
  J5A57_08860 [QUB66908.1]
  J5A57_05770 [QUB65066.1]
GH5
  J5A57_01780 [QUB65854.1]
GH13
  J5A57_00355 [QUB66303.1]
  J5A57_00310 (PulA) [QUB65593.1]
  J5A57_11260 [QUB66439.1]
  J5A57_10155 [QUB67137.1]
  J5A57_00305 [QUB65592.1]
GH16
  J5A57_07695 [QUB65408.1]
  J5A57_01635 [QUB65827.1]
GH16+CBMnc
  J5A57_00075 [QUB65548.1]
GH18
  J5A57_08485 [QUB66844.1]
  J5A57_09725 [QUB67052.1]
GH18+CE4+GT2
  J5A57_08465 [QUB66840.1]
GH20
  J5A57_08750 [QUB66889.1]
  J5A57_08805 [QUB66897.1]
  J5A57_01940 [QUB65885.1]
GH23
  J5A57_05845 [QUB65081.1]
GH24
  J5A57_09460 [QUB67010.1]
GH25
  J5A57_11085 [QUB66406.1]
  J5A57_10465 [QUB67198.1]
  J5A57_10510 [QUB67207.1]
  J5A57_12740 [QUB66709.1]
  J5A57_08945 [QUB66923.1]
GH27
  J5A57_07165 [QUB65314.1]
  J5A57_07385 [QUB65352.1]
GH29
  J5A57_11550 [QUB66492.1]
  J5A57_08510 [QUB66849.1]
  J5A57_06070 [QUB65123.1]
GH31+CBM32
  J5A57_08505 [QUB66848.1]
GH32
  J5A57_00175 [QUB65568.1]
  J5A57_00145 [QUB65562.1]
  J5A57_00170 [QUB65567.1]
GH33
  J5A57_11570 [QUB66496.1]
GH36
  J5A57_00465 [QUB65620.1]
GH53
  J5A57_01620 [QUB65825.1]
GH57
  J5A57_04495 [QUB64831.1]
GH66
  J5A57_00045 [QUB65542.1]
GH73+CBM50
  J5A57_04305 [QUB64794.1]
GH84
  J5A57_08100 [QUB65487.1]
GH85
  J5A57_13210 [QUB66787.1]
  J5A57_13205 [QUB66786.1]
  J5A57_13215 [QUB66788.1]
GH87
  J5A57_07870 [QUB65441.1]
GH92
  J5A57_08745 [QUB67279.1]
  J5A57_08755 [QUB66890.1]
  J5A57_09780 [QUB67063.1]
GH95
  J5A57_13075 [QUB66762.1]
GH97
  J5A57_07840 [QUB65435.1]
  J5A57_00025 [QUB65538.1]
GH99
  J5A57_07845 [QUB65436.1]
GH109
  J5A57_09290 [QUB67285.1]
  J5A57_10125 [QUB67131.1]
GH123
  J5A57_11575 (fragment) [QUB66497.1]
GH125
  J5A57_11000 [QUB66390.1]
GH130
  J5A57_08740 [QUB66888.1]
GH133
  J5A57_04505 [QUB64833.1]
GT2
  J5A57_03415 [QUB66152.1]
  J5A57_06590 [QUB65209.1]
  J5A57_08020 [QUB65471.1]
  J5A57_13155 [QUB66776.1]
  J5A57_08600 [QUB66864.1]
  J5A57_02155 [QUB65927.1]
  J5A57_07740 [QUB66355.1]
  J5A57_13150 [QUB66775.1]
  J5A57_07745 [QUB65416.1]
  J5A57_12150 [QUB66601.1]
  J5A57_05285 [QUB64982.1]
  J5A57_00245 [QUB65580.1]
  J5A57_00720 [QUB65669.1]
  J5A57_13140 [QUB66773.1]
  J5A57_12640 [QUB66692.1]
  J5A57_07715 [QUB65411.1]
  J5A57_04355 [QUB64804.1]
  J5A57_04350 (fragment) [QUB64803.1]
GT3
  J5A57_07490 [QUB65371.1]
GT4
  J5A57_07725 [QUB65413.1]
  J5A57_04500 [QUB64832.1]
  J5A57_04340 [QUB64801.1]
  J5A57_00250 [QUB65581.1]
  J5A57_04335 [QUB64800.1]
GT5
  J5A57_11145 (fragment) [QUB66418.1]
GT11
  J5A57_04390 [QUB64810.1]
  J5A57_07755 [QUB65418.1]
GT19
  J5A57_05820 (LpxB) [QUB65076.1]
GT28
  J5A57_00590 (MurG) [QUB65645.1]
GT30
  J5A57_01000 [QUB65715.1]
GT32
  J5A57_07735 [QUB65415.1]
GT35
  J5A57_07485 (GlgP) [QUB65370.1]
GT51
  J5A57_03800 [QUB66222.1]
  J5A57_10550 (MtgA) [QUB67215.1]
  J5A57_10935 [QUB66377.1]
GT119
  J5A57_01755 (RodA) [QUB65849.1]
  J5A57_00595 [QUB65646.1]
GT122
  J5A57_12620 [QUB66688.1]
  J5A57_04360 [QUB64805.1]
GTnc
  J5A57_12635 [QUB66691.1]
  J5A57_12315 [QUB66631.1]
  J5A57_12320 [QUB66632.1]
CE4
  J5A57_03300 [QUB66135.1]
CE11
  J5A57_03815 [QUB66225.1]
CE20
  J5A57_03710 [QUB66207.1]
CBM20+GH77
  J5A57_00320 [QUB65595.1]
CBM50
  J5A57_00230 [QUB65578.1]
  J5A57_04220 [QUB64777.1]